Organism: Koleobacter methoxysyntrophicus. Proteins placed by automatic annotation (unreviewed entries).

Sub-pathway: CoA from (R)-pantothenate
Step 1 of 5: pantothenate kinase (EC 2.7.1.33). Genes: coaX (H0A61_01188, A0A8A0RKS5)
  (R)-pantothenate + ATP = (R)-4'-phosphopantothenate + ADP + H(+) [RHEA:16373]
Step 3 of 5: phosphopantothenoylcysteine decarboxylase (EC 4.1.1.36); phosphopantothenate--cysteine ligase (CTP) (EC 6.3.2.5). Genes: coaBC (H0A61_02196, A0A8A0RN32)
  N-[(R)-4-phosphopantothenoyl]-L-cysteine + H(+) = (R)-4'-phosphopantetheine + CO2 [RHEA:16793]
  (R)-4'-phosphopantothenate + L-cysteine + CTP = N-[(R)-4-phosphopantothenoyl]-L-cysteine + CMP + diphosphate + H(+) [RHEA:19397]
Step 4 of 5: pantetheine-phosphate adenylyltransferase (EC 2.7.7.3). Genes: coaD_1 (H0A61_02214, A0A8A0RNJ0), coaD_2 (H0A61_02847, A0A8A0RSD5)
  (R)-4'-phosphopantetheine + ATP + H(+) = 3'-dephospho-CoA + diphosphate [RHEA:19801]

Pathway: coenzyme A biosynthesis (cofactor biosynthesis) in Koleobacter methoxysyntrophicus.
